Purine nucleoside salvage in Streptomyces coelicolor A3(2)

Class: Purine metabolism. Proteins placed by automatic annotation (unreviewed entries).

Member: purine-nucleoside phosphorylase (EC 2.4.2.1). Genes: SCO4917 (Q9EWV2)
  a purine 2'-deoxy-D-ribonucleoside + phosphate = a purine nucleobase + 2-deoxy-alpha-D-ribose 1-phosphate [RHEA:36431]
